Phosphatidylethanolamine biosynthesis in Streptomyces coelicoflavus

Class: Phospholipid metabolism. Proteins placed by automatic annotation (unreviewed entries).

Sub-pathway: phosphatidylethanolamine from CDP-diacylglycerol
Step 2 of 2: phosphatidylserine decarboxylase (EC 4.1.1.65). Genes: psd (G3I46_28445, A0A6N9UVY7)
  a 1,2-diacyl-sn-glycero-3-phospho-L-serine + H(+) = a 1,2-diacyl-sn-glycero-3-phosphoethanolamine + CO2 [RHEA:20828]
